Organism: Ehrlichia muris AS145. Proteins placed by automatic annotation (unreviewed entries).

Other members. Genes: acpP (EMUR_01095, V9R6W2)

Pathway: KDO(2)-lipid A biosynthesis (glycolipid biosynthesis) in Ehrlichia muris AS145.
